Fatty acid beta-oxidation in Mycolicibacterium chlorophenolicum

Class: Lipid metabolism. Proteins placed by automatic annotation (unreviewed entries).

Member: 3-hydroxyacyl-CoA dehydrogenase (EC 1.1.1.35). Genes: fadJ_2 (MCHLDSM_07053, A0A0J6VA75)
  a (3S)-3-hydroxyacyl-CoA + NAD(+) = a 3-oxoacyl-CoA + NADH + H(+) [RHEA:22432]
Other members. Genes: echA8_10 (MCHLDSM_04986, A0A0J6VIM0)
